Gut microbiome atlas model msp_1199: Phenylalanine, tyrosine and tryptophan biosynthesis
Organism: unclassified Clostridiales 5 (metagenomic species pangenome msp_1199)
10 reactions.
The model file names no subsystems; reactions are grouped by the subsystem or pathway that their identifiers have in BiGG, VMH, KEGG or MetaCyc, so a group may be only a fragment of its pathway.

reaction | equation | compartment | EC | gene rule | PMID
rxn00791: N-(5-Phospho-D-ribosyl)anthranilate:pyrophosphate | Anthranilate + PRPP → PPi + N-5-phosphoribosyl-anthranilate | cytosol | 2.4.2.18 | - | -
rxn01332: Phosphoenolpyruvate:D-erythrose-4-phosphate | H2O + Phosphoenolpyruvate + D-Erythrose4-phosphate → Phosphate + H+ + DAHP | cytosol | 2.5.1.54, 4.1.2.15 | - | -
rxn02212: 2-Dehydro-3-deoxy-D-arabino-heptonate 7-phosphate phosphate-lyase | DAHP → Phosphate + H+ + 5-Dehydroquinate | cytosol | 4.2.3.4, 4.6.1.3 | - | -
rxn02213: 3-Dehydroquinate hydro-lyase | 5-Dehydroquinate → H2O + 3-Dehydroshikimate | cytosol | 4.2.1.10 | - | -
rxn01188: 3-Dehydroshikimate hydro-lyase | 3-Dehydroshikimate → H2O + Protocatechuate | cytosol | 4.2.1.- | - | -
rxn01740: Shikimate:NADP+ 5-oxidoreductase | NADP + Shikimate ⇌ NADPH + H+ + 3-Dehydroshikimate | cytosol | 1.1.1.25, 1.1.1.282 | - | -
rxn01739: ATP:shikimate 3-phosphotransferase | ATP + Shikimate → ADP + 3-phosphoshikimate | cytosol | 2.7.1.71 | - | -
rxn02476: Phosphoenolpyruvate:3-phosphoshikimate | Phosphoenolpyruvate + 3-phosphoshikimate ⇌ Phosphate + H+ + 5-O--1-Carboxyvinyl-3-phosphoshikimate | cytosol | 2.5.1.19 | - | -
rxn01255: 5-O-(1-Carboxyvinyl)-3-phosphoshikimate phosphate-lyase | 5-O--1-Carboxyvinyl-3-phosphoshikimate → Phosphate + H+ + Chorismate | cytosol | 4.2.3.5 | - | -
rxn01256: Chorismate pyruvatemutase | Chorismate → Prephenate | cytosol | 5.4.99.5 | - | -